(R)-pantothenate biosynthesis in Kaistella flava (ex Peng et al. 2021)

Class: Cofactor biosynthesis. Proteins placed by automatic annotation (unreviewed entries).

Sub-pathway: (R)-pantoate from 3-methyl-2-oxobutanoate
Step 1 of 2: 3-methyl-2-oxobutanoate hydroxymethyltransferase (EC 2.1.2.11). Genes: panB (Q73A0000_13465, A0A7M2YCB2)
  (6R)-5,10-methylene-5,6,7,8-tetrahydrofolate + 3-methyl-2-oxobutanoate + H2O = 2-dehydropantoate + (6S)-5,6,7,8-tetrahydrofolate [RHEA:11824]

Sub-pathway: beta-alanine from L-aspartate
Step 1 of 1: aspartate 1-decarboxylase (EC 4.1.1.11). Genes: panD (Q73A0000_00575, A0A7M2Y5P6)
  L-aspartate + H(+) = beta-alanine + CO2 [RHEA:19497]

Sub-pathway: (R)-pantothenate from (R)-pantoate and beta-alanine
Step 1 of 1: pantoate--beta-alanine ligase (AMP-forming) (EC 6.3.2.1). Genes: panC (Q73A0000_15675, A0A7M2YC66)
  (R)-pantoate + beta-alanine + ATP = (R)-pantothenate + AMP + diphosphate + H(+) [RHEA:10912]
